Organism: Brassica napus
Source: PlantRegMap
Method: promoter motif matches that lie in conserved elements or pass the FunTFBS conservation filter

Targets with a functional binding site (FunTFBS) (1036):
BnaA08g11760D, BnaA07g06040D, BnaC02g20910D, BnaC03g42040D, BnaC07g10350D, BnaA07g05320D, BnaC05g45330D, BnaC02g19190D, BnaA10g27150D, BnaA09g23390D, BNAC08G21750D, BnaA09g09480D, BnaA10g22350D, BnaA08g29460D, BnaCnng35780D, BnaC04g48430D, BnaAnng26550D, BnaC03g29790D, BnaC02g35630D, BnaC03g71090D, BnaCnng68470D, BnaC03g59220D, BnaC02g42560D, BnaC09g52320D, BnaCnng32030D,
BNACNNG49070D, BnaA02g18100D, BnaA04g26150D, BnaA04g25360D, BnaA09g36130D, BnaA02g34040D, BNAC03G64890D, BnaC07g48930D, BnaC08g43550D, BnaC04g25970D, BnaC05g03560D, BnaA04g03660D, BnaC08g17850D, BnaC06g28960D, BnaC01g25820D, BnaA09g02390D, BnaC04g55770D, BnaA01g36660D, BnaA03g27430D, BnaC06g39850D, BnaC03g49620D, BnaA03g11180D, BnaC01g13850D, BnaC09g43930D, BnaC08g49840D,
BnaA05g25810D, BNAA01G08680D, BnaA06g12500D, BnaA07g28540D, BnaAnng03080D, BnaA04g02350D, BnaAnng08630D, BnaA03g09770D, BnaC02g03220D, BnaC03g68330D, BnaCnng50490D, BnaA10g20840D, BnaA01g09510D, BnaC03g50420D, BnaA01g00270D, BnaA09g36410D, BnaA02g36800D, BnaC01g00800D, BnaA03g48900D, BnaC03g37790D, BnaC01g13830D, BnaC09g49050D, BnaCnng53940D, BnaC04g07210D, BnaC02g42440D,
BnaC07g10840D, BnaC05g08100D, BnaA09g24690D, BnaC06g16230D, BnaA02g03140D, BnaA01g04490D, BnaA01g16720D, BnaA01g01090D, BnaC01g02490D, BnaC08g16340D, BnaC04g02520D, BnaA01g26040D, BnaA01g17620D, BNAC08G11100D, BnaA01g01190D, BnaA06g24090D, BnaC07g31340D, BnaC07g10780D, BnaA01g02620D, BnaUnng02260D, BnaC05g04640D, BnaA03g47270D, BnaA02g36210D, BnaA03g35310D, BnaC06g34120D,
BnaC05g46560D, BnaC08g14560D, BnaAnng24950D, BnaA09g24220D, BnaC08g01270D, BnaA08g21910D, BnaC06g02940D, BnaA05g05570D, BnaC06g39320D, BnaC02g08170D, BNACNNG59930D, BnaC08g32360D, BnaC04g12180D, BnaC03g15150D, BnaA07g32040D, BnaA08g22870D, BnaC07g37570D, BnaA04g17550D, BnaA09g42880D, BnaC02g35790D, BnaC06g35430D, BNAC09G33700D, BnaA09g41500D, BnaA01g32630D, BnaC02g39580D,
BnaC01g11040D, BnaC04g24800D, BnaC01g11150D, BnaC05g15600D, BnaA03g37590D, BnaA04g08200D, BnaC09g41220D, BnaC09g45670D, BnaC08g35440D, BnaA07g34480D, BNAC08G38120D, BnaA08g20440D, BnaA03g39270D, BnaA03g53550D, BnaA01g04200D, BNAANNG30210D, BnaA10g15510D, BNAC05G40230D, BnaA09g34970D, BnaCnng23570D, BnaC09g34650D, BnaA08g13400D, BnaA06g20830D, BnaA03g35660D, BnaAnng21530D,
BnaC02g23660D, BnaC09g17740D, BnaA10g18090D, BnaCnng24380D, BnaC05g36950D, BnaA09g05600D, BnaA02g33770D, BnaC04g52820D, BnaA09g57080D, BnaC07g45290D, BnaC08g38720D, BnaA02g28220D, BnaC09g26820D, BnaC08g14890D, BnaAnng01670D, BnaA10g22050D, BnaA05g19130D, BnaA02g14790D, BnaA02g25040D, BnaA09g54820D, BnaC09g54310D, BnaCnng03390D, BnaA01g01690D, BnaA09g42810D, BnaC07g46250D,
BnaA10g10610D, BnaA03g41590D, BnaA07g01120D, BnaA05g17440D, BnaC04g07070D, BnaA06g06750D, BnaC04g19430D, BnaA02g35660D, BnaC04g38650D, BnaC08g24600D, BnaC02g32030D, BnaC07g47380D, BNAC08G36780D, BnaA01g17630D, BnaC07g12320D, BnaC07g13160D, BnaA07g15230D, BnaA07g25620D, BnaA06g06900D, BnaA03g34260D, BnaA02g15690D, BnaC08g43240D, BnaA04g14760D, BnaA10g21700D, BnaC08g17180D,
BnaA08g17070D, BnaAnng06380D, BnaCnng33310D, BnaC01g04580D, BnaC07g10770D, BnaA09g55790D, BNAA06G00350D, BnaA05g29060D, BnaA03g34820D, BnaA09g45130D, BnaC01g41130D, BnaC08g02070D, BnaA08g15340D, BnaAnng09200D, BnaA06g14070D, BnaA05g23610D, BnaCnng44770D, BnaC02g05900D, BnaA09g39280D, BnaC03g78230D, BnaCnng01710D, BnaA03g49270D, BnaA02g04380D, BnaC03g73080D, BnaC07g41200D,
BnaA02g23100D, BNAC02G32650D, BnaAnng05360D, BnaC09g21470D, BnaA10g08060D, BnaA09g20120D, BnaA10g20190D, BnaA02g18240D, BnaA02g05160D, BnaC04g47290D, BnaA05g18880D, BnaC07g35130D, BnaC07g37230D, BnaC02g01470D, BnaA09g09130D, BnaC08g26140D, BnaC03g58960D, BnaA02g28280D, BnaA07g16880D, BnaA03g45320D, BnaC05g20810D, BnaC08g01880D, BnaA09g03420D, BnaC05g26650D, BnaA07g32660D,
BnaCnng77180D, BnaC06g40830D, BnaA04g24590D, BnaC04g35150D, BnaA10g27120D, BNAA06G08900D, BnaC07g25100D, BnaC08g01870D, BNAA07G08040D, BnaC08g34960D, BnaA05g23160D, BnaA02g33390D, BnaA09g30620D, BnaC09g50660D, BnaC05g37770D, BnaA05g11980D, BnaA09g50570D, BnaAnng00990D, BnaA09g34140D, BnaC01g17850D, BNAA10G11660D, BnaA07g05390D, BnaA03g12690D, BnaA10g16150D, BnaA07g19150D,
BnaA08g00840D, BnaA03g13980D, BnaC09g11900D, BNAANNG23210D, BnaA07g28510D, BnaA08g31250D, BnaA06g38410D, BnaC03g71100D, BnaA01g00150D, BnaC05g50720D, BnaA09g32500D, BnaAnng08290D, BnaA06g07180D, BnaC05g00040D, BnaCnng46710D, BnaC05g05960D, BNAC04G11120D, BnaA01g33860D, BnaC05g00830D, BnaA06g37940D, BnaA06g03350D, BnaC05g20250D, BnaA08g28320D, BnaC09g07530D, BnaC04g50400D,
BnaC07g23340D, BnaA09g26870D, BnaC06g38620D, BnaA08g18100D, BnaC08g12710D, BnaC04g51620D, BnaC09g29430D, BnaC01g33940D, BnaC05g10990D, BnaA10g17730D, BnaA09g21280D, BnaA03g40890D, BnaA02g04310D, BnaC02g21450D, BnaA01g17770D, BnaC08g15280D, BNAC01G35640D, BnaC07g41830D, BnaC01g26360D, BnaA10g22160D, BnaA06g23600D, BnaA04g02800D, BnaC02g36310D, BnaA09g06630D, BnaC02g00440D,
BnaC08g35790D, BnaA01g12020D, BnaA09g36400D, BnaAnng10440D, BnaA02g03150D, BnaA09g04120D, BnaA05g34820D, BnaC05g03580D, BNAA10G15770D, BnaA07g30640D, BnaA10g28380D, BnaC09g32830D, BnaA06g40210D, BnaC07g24670D, BnaA02g26670D, BnaC08g40190D, BnaC02g12030D, BnaC03g20670D, BnaCnng37060D, BnaA09g31280D, BnaA04g20970D, BnaC05g08510D, BnaC05g03380D, BnaA10g11160D, BnaC01g06090D,
BnaC06g36260D, BNAA07G29780D, BnaA06g28420D, BnaA10g10910D, BnaA07g12830D, BNACNNG50270D, BnaA03g47260D, BnaA03g11500D, BnaC09g29480D, BnaCnng60390D, BnaA03g41020D, BnaA01g18730D, BnaC04g51700D, BNAA07G30660D, BnaA02g17280D, BnaA07g17510D, BnaA06g28660D, BnaC07g46760D, BnaA09g39930D, BnaAnng35070D, BnaA05g33770D, BnaC04g03810D, BnaC03g03520D, BnaC09g07740D, BnaA05g29840D,
BnaA08g22110D, BnaA10g05440D, BnaA03g19070D, BnaC09g41800D, BnaC09g38050D, BnaC09g48870D, BnaA04g25610D, BnaA02g26580D, BnaC04g00720D, BnaA02g15340D, BnaA04g23270D, BnaC09g33690D, BnaA01g09480D, BnaA01g00160D, BnaC09g01920D, BnaA02g27690D, BnaA03g35880D, BnaA02g10030D, BnaC05g43880D, BnaA05g06540D, BnaA08g04060D, BnaCnng50230D, BnaC06g38440D, BnaC05g35890D, BnaC03g54740D,
BnaC05g44340D, BnaAnng07120D, BnaC06g16610D, BNAA01G17130D, BnaAnng17250D, BnaCnng68330D, BnaC03g18730D, BnaA05g31160D, BnaA05g29540D, BnaC03g64840D, BnaC03g32240D, BnaA03g55900D, BnaA10g13520D, BnaA07g28740D, BnaC03g07880D, BnaA07g00180D, BnaCnng25540D, BnaC04g17220D, BnaCnng34300D, BnaC08g24330D, BnaC02g02700D, BnaA09g02590D, BnaC07g39470D, BnaC07g28400D, BnaA10g21900D,
BnaA08g11980D, BnaC05g00120D, BnaA10g29670D, BnaA02g03160D, BNAC03G13770D, BnaC09g47720D, BnaA10g02900D, BnaC02g43700D, BNAA09G35310D, BnaC08g04260D, BnaA08g24840D, BnaC09g00310D, BnaC03g71150D, BnaA05g25300D, BnaC03g00740D, BnaA03g01200D, BnaA06g30400D, BnaA03g11010D, BnaCnng28280D, BnaA06g04730D, BnaC09g34030D, BnaA08g04220D, BnaC08g24080D, BnaC07g34360D, BNAA02G23450D,
BnaCnng01360D, BNAA04G27010D, BnaC01g35160D, BnaA03g04920D, BnaA02g03170D, BNAA07G06920D, BnaC01g01080D, BnaC09g25140D, BnaC07g39460D, BnaA05g22600D, BnaAnng21800D, BnaA01g02280D, BNACNNG69290D, BnaC02g22910D, BnaA05g34200D, BnaA09g02720D, BnaA07g17180D, BnaA09g09400D, BnaA07g18850D, BnaA01g29960D, BnaC03g46590D, BnaC04g23890D, BnaC04g47180D, BnaC03g11070D, BnaC09g31000D,
BnaC09g31630D, BnaC01g20500D, BnaC02g10170D, BnaC07g29140D, BnaC01g19570D, BnaC06g34320D, BnaCnng25740D, BnaA02g15130D, BnaA07g10830D, BnaC01g40700D, BnaC05g03960D, BnaCnng44400D, BnaA10g03640D, BnaA10g00800D, BnaC07g20020D, BnaA04g12950D, BnaA10g10880D, BnaC08g42180D, BnaC02g38380D, BnaA06g37010D, BnaC05g05320D, BnaC04g15870D, BnaC04g05790D, BnaA02g26610D, BnaC08g07170D,
BnaC05g52260D, BnaC03g07070D, BnaAnng31580D, BnaC04g00420D, BnaCnng40110D, BnaC08g18190D, BnaA10g18940D, BNAC02G43460D, BnaC09g07260D, BnaA09g04060D, BnaA10g30010D, BnaA07g16960D, BnaC02g20460D, BnaC04g41330D, BnaAnng24290D, BnaC01g39520D, BnaCnng17960D, BnaC01g01060D, BnaA09g27740D, BnaC01g40030D, BnaC03g25600D, BNAA10G17830D, BnaA08g20020D, BnaA02g33180D, BNAC08G35320D,
BnaAnng12110D, BnaC08g44250D, BnaC05g43530D, BNAANNG00590D, BnaC05g47160D, BnaA06g30440D, BnaA08g11090D, BnaC06g38260D, BnaCnng13510D, BNAC03G07600D, BnaA05g29710D, BnaC03g11590D, BnaA02g02300D, BnaA08g13390D, BnaUnng01680D, BnaC06g16150D, BnaC02g19720D, BnaA09g08580D, BnaC05g40920D, BnaA09g26450D, BnaC05g20230D, BnaA01g23610D, BnaCnng09950D, BnaC03g07850D, BnaC06g07880D,
BnaC08g41960D, BnaC08g02250D, BnaA04g29070D, BnaA09g27830D, BnaC06g18250D, BnaC02g40860D, BnaC07g10030D, BnaC08g26200D, BnaC09g02170D, BnaA09g05420D, BnaA09g42870D, BnaA04g02420D, BnaA07g20480D, BNAC06G06880D, BnaA06g09630D, BnaC05g04490D, BnaC03g75140D, BnaA05g09140D, BnaA07g10550D, BnaC03g71280D, BnaC08g34970D, BNAC09G50690D, BnaC02g39990D, BnaC02g34810D, BnaC02g29330D,
BnaA10g21530D, BnaC04g11490D, BnaC02g18540D, BnaA07g08370D, BnaC03g61830D, BnaAnng05730D, BnaA08g18430D, BNAC07G40830D, BnaA09g06390D, BnaA03g30450D, BnaC01g02370D, BnaA03g50360D, BnaA04g27160D, BnaA09g37540D, BnaC06g20970D, BnaA06g09540D, BnaC08g12540D, BnaC04g30890D, BnaA07g27950D, BnaA03g04650D, BnaA03g38330D, BnaA01g27610D, BnaA06g17440D, BnaA04g05990D, BnaA06g28980D,
BnaC08g45370D, BnaA06g20110D, BnaC03g14000D, BnaC08g25870D, BnaA09g12050D, BnaCnng70390D, BnaC08g22010D, BnaA10g17120D, BnaA09g23190D, BnaC09g50990D, BnaC07g38990D, BnaC01g03740D, BnaCnng30790D, BnaC05g51920D, BnaA06g27280D, BnaC06g15040D, BnaA08g21700D, BnaC08g38140D, BnaC05g10160D, BnaA09g52990D, BnaUnng01920D, BnaC09g01790D, BnaC03g05780D, BnaC01g31020D, BnaC07g33510D,
BnaC05g21870D, BnaCnng26550D, BNAA10G26430D, BnaC06g19840D, BnaA09g07590D, BnaA07g34920D, BnaCnng58720D, BnaCnng77580D, BnaA02g20090D, BnaA01g27640D, BnaA10g27560D, BnaA09g18800D, BnaA05g26010D, BnaA08g00250D, BnaA06g04160D, BnaUnng03130D, BnaC05g17180D, BnaC09g46440D, BnaC05g17780D, BnaC03g62730D, BnaCnng62600D, BnaA03g16860D, BnaC02g18580D, BNAA06G07530D, BnaC04g46850D,
BnaC04g40040D, BnaA09g12040D, BnaA03g03960D, BnaA05g02350D, BnaC07g33440D, BnaAnng05180D, BnaA01g19920D, BnaC08g29580D, BnaA10g17560D, BnaA06g21700D, BnaC07g07570D, BnaA06g31490D, BnaA03g21300D, BnaC04g48570D, BnaA07g01860D, BnaA07g25220D, BnaA03g02700D, BnaCnng15720D, BNAC07G44010D, BnaCnng22520D, BnaC07g34770D, BnaC08g43930D, BnaC08g42220D, BnaA06g21850D, BnaA10g16530D,
BnaAnng04110D, BnaA09g33270D, BnaA05g25480D, BnaA04g22490D, BnaA06g34330D, BnaA07g37410D, BnaA04g28920D, BnaC09g50310D, BNAA09G33520D, BnaC09g41590D, BnaC04g50390D, BnaA06g37020D, BnaA03g33180D, BnaCnng10840D, BnaC01g09620D, BnaC03g09100D, BNAC05G44040D, BnaC04g32870D, BnaC09g40320D, BnaA07g20970D, BnaA04g24270D, BnaCnng20990D, BnaA02g17290D, BnaC02g35800D, BnaC04g50150D,
BnaA06g23700D, BnaC02g00710D, BnaC03g43120D, BnaA07g24790D, BnaC06g14240D, BnaA08g09690D, BnaC01g11510D, BnaC01g01710D, BnaC02g23750D, BnaA03g18300D, BnaA02g14720D, BnaCnng73640D, BnaAnng40900D, BnaCnng46230D, BnaA09g02870D, BnaAnng29280D, BnaA05g06120D, BnaAnng12690D, BnaC09g33050D, BnaA07g32670D, BnaC05g49520D, BnaC03g63770D, BnaCnng43870D, BnaCnng46630D, BnaA09g12350D,
BnaA08g21100D, BnaA08g25980D, BnaA08g28260D, BnaCnng43190D, BnaA08g13860D, BnaA04g01190D, BnaA04g21060D, BnaAnng07660D, BnaA05g33930D, BnaA03g27000D, BnaA10g24470D, BnaA06g03110D, BnaA06g02630D, BnaA03g60430D, BnaAnng09120D, BnaA08g18810D, BnaA07g28030D, BnaC07g37300D, BnaC09g29910D, BnaA05g01430D, BnaC02g42430D, BnaA03g07180D, BnaA01g12140D, BnaA04g27710D, BnaCnng60840D,
BnaA08g18290D, BnaA10g12360D, BnaC03g39660D, BnaC08g20350D, BnaA02g30480D, BnaA07g34470D, BnaC01g36990D, BnaA06g35230D, BnaA06g33310D, BnaC09g27750D, BnaA02g15650D, BnaA05g25530D, BnaA03g45530D, BnaC05g36280D, BnaA06g37550D, BnaC04g22780D, BnaA06g06670D, BNAC04G24150D, BnaA03g46300D, BnaAnng16010D, BnaC09g03960D, BnaC07g33320D, BNACNNG31740D, BnaA03g48990D, BnaA10g19100D,
BnaC02g23650D, BnaCnng57400D, BnaA09g08560D, BnaA09g56290D, BnaA09g14700D, BnaA07g31630D, BnaA01g01000D, BnaA03g10010D, BnaC06g24660D, BnaA10g24030D, BnaA07g38010D, BnaA07g09310D, BnaA05g31990D, BnaC05g04630D, BnaC04g31570D, BnaA04g21820D, BnaCnng75720D, BnaA03g06140D, BnaC03g56000D, BnaC03g10950D, BnaA08g19240D, BnaA10g12030D, BnaAnng07080D, BnaC07g10480D, BnaA07g28310D,
BnaC07g07680D, BnaA03g21340D, BnaC02g42760D, BnaA09g32720D, BnaA08g10730D, BnaA10g28990D, BnaCnng54100D, BnaA05g16340D, BnaC08g28000D, BnaA08g08860D, BnaC03g40390D, BnaA03g11800D, BnaAnng19050D, BnaA08g04210D, BnaA02g17300D, BnaC05g17480D, BnaC04g28550D, BnaC09g14590D, BnaC01g38980D, BnaA10g17110D, BnaA10g30230D, BnaUnng03830D, BnaC04g39330D, BnaA02g35340D, BnaC07g42780D,
BnaA03g43640D, BnaA05g23170D, BnaC02g06730D, BnaC06g31110D, BnaC04g34990D, BnaA01g31170D, BnaA08g29470D, BnaA09g41490D, BnaA04g15340D, BnaA10g02990D, BnaC04g47830D, BnaC01g02310D, BnaA01g00030D, BnaA04g02760D, BnaC05g17490D, BnaA10g25930D, BnaA01g07600D, BnaC02g05740D, BnaC03g01840D, BnaC04g11910D, BnaA05g01160D, BnaC04g45640D, BnaA10g19350D, BnaCnng62780D, BnaC09g07360D,
BnaA09g48040D, BnaC08g16730D, BnaA05g16920D, BnaCnng12540D, BnaC08g17200D, BnaAnng15760D, BnaC09g46680D, BnaA06g33540D, BnaA08g24740D, BnaC06g34050D, BnaC04g38430D, BnaA04g10600D, BnaA05g36560D, BnaCnng25780D, BnaC09g42090D, BnaC02g18090D, BnaC02g02030D, BnaC04g43950D, BnaC03g72710D, BnaC08g06320D, BnaA03g19760D, BnaA08g11030D, BnaCnng02170D, BnaCnng03740D, BnaA06g03860D,
BnaC08g35650D, BnaA09g00350D, BnaA06g29210D, BnaA09g23910D, BnaC08g24610D, BnaC05g00860D, BnaA03g52020D, BnaC01g35050D, BnaA06g18800D, BnaCnng10180D, BnaA06g33300D, BnaC02g07900D, BnaA02g21550D, BnaA03g19750D, BnaA07g20730D, BnaA09g39690D, BnaA04g25170D, BnaC01g03320D, BnaC06g39310D, BnaC03g40510D, BnaCnng15320D, BnaC02g19750D, BnaC01g04330D, BnaC02g13980D, BnaA07g30920D,
BNAANNG13520D, BnaCnng18010D, BnaA08g21110D, BnaA08g17080D, BnaC02g15230D, BnaAnng37260D, BnaCnng43180D, BnaC02g37600D, BnaA10g20130D, BnaA07g18960D, BnaA08g18030D, BnaC06g03470D, BnaA05g09280D, BnaA10g11220D, BnaC06g30580D, BnaCnng23250D, BnaA07g13250D, BnaA01g19790D, BnaA09g24990D, BnaC04g10430D, BnaA10g09500D, BnaC03g69010D, BnaA07g27740D, BnaA03g16450D, BnaA06g06490D,
BnaA01g15360D, BnaC08g28480D, BnaC04g10520D, BnaCnng22610D, BnaA08g00740D, BnaC03g60320D, BnaC03g01360D, BnaC06g43790D, BnaC04g01340D, BnaCnng45670D, BnaCnng05590D, BnaC08g02470D, BnaCnng23770D, BnaC02g42750D, BnaA04g15780D, BnaA09g31270D, BnaA06g35460D, BnaA08g17550D, BnaA03g06110D, BnaA08g10220D, BnaA10g12040D, BnaC01g02720D, BnaA02g29980D, BNAC09G23780D, BnaA05g12490D,
BnaC05g51010D, BnaC07g18710D, BnaA02g04890D, BnaUnng01800D, BnaCnng28540D, BnaC05g05310D, BnaA03g43350D, BnaA04g13680D, BnaA07g15850D, BnaC06g00590D, BnaC07g31930D, BnaC02g48140D, BnaC08g07080D, BnaA07g09320D, BnaC02g36270D, BnaA09g36500D, BnaC02g38470D, BnaC08g02620D, BnaA10g07040D, BnaA07g20400D, BNAA03G00540D, BnaA01g29650D, BnaA05g04390D, BnaCnng10340D, BnaA06g39620D,
BnaC02g15390D, BnaA10g10220D, BNAC07G39940D, BnaC07g33500D, BnaCnng56250D, BnaC07g45180D, BnaC04g06320D, BnaAnng11520D, BnaA09g09840D, BnaA06g10100D, BnaA05g03580D, BnaC04g08620D, BnaAnng26790D, BnaC02g37490D, BnaA04g28680D, BnaA10g17100D, BnaA06g04060D, BNAC06G30530D, BnaA01g11270D, BnaA02g31050D, BnaC08g15440D, BnaA02g20420D, BnaC05g41970D, BnaA03g10550D, BnaA03g56270D,
BnaA09g54550D, BnaC08g05230D, BnaAnng10520D, BnaA06g00150D, BnaA03g02220D, BnaC01g09630D, BnaA01g31000D, BnaC08g13990D, BnaC01g10740D, BnaC05g51690D, BnaC04g43900D, BnaA01g03310D, BnaA06g15550D, BnaCnng52970D, BnaC04g44070D, BnaA10g09980D, BnaC05g46620D, BnaC01g32500D, BnaA04g13000D, BnaA03g12390D, BnaC07g14230D, BnaA06g19000D, BnaA10g27570D, BnaC07g48900D, BnaCnng11340D,
BnaAnng21550D, BnaC08g16350D, BnaA04g27570D, BnaCnng46510D, BnaC04g19710D, BnaC09g50210D, BnaC05g08490D, BnaA03g10480D, BnaA03g29140D, BnaA04g23990D, BnaC05g02340D

Regulon: BnaC07g47530D targets
